Organism: Eragrostis tef

Inferred computationally, by protein orthology, from the curated rice pathway; names of forms and residue numbers follow that pathway's proteins.

Steps (the source gives no order):

Step 1. indole-3-acetyl-ala+H2O->indole-3-acetate+L-alanine
Reaction: indole-3-acetyl-ala + H2O → IAA + L-Ala
Takes place in: cytosol
Enzyme or catalyst: IAA-amino acid hydrolase, hydrolase activity, acting on carbon-nitrogen (but not peptide) bonds, in linear amides (EC 3.5.1)
Where:
  indole-3-acetyl-ala = N-(indole-3-acetyl)-L-alanine
  IAA = indole-3-acetic acid
  L-Ala = L-alanine zwitterion
  IAA-amino acid hydrolase = any of Homologues of IAA-amino acid hydrolase ILR1-like 1, Homologues of IAA-amino acid hydrolase ILR1-like 5, Homologues of IAA-amino acid hydrolase ILR1-like 6, Et_5A_041099
  Homologues of IAA-amino acid hydrolase ILR1-like 1 = any of Et_3B_028562, Et_3A_024128
  Homologues of IAA-amino acid hydrolase ILR1-like 5 = any of Et_7A_052540, Et_7B_055154
  Homologues of IAA-amino acid hydrolase ILR1-like 6 = any of Et_2A_016849, Et_2B_020887

Step 2. indole-3-acetyl-leu+H2O->indole-3-acetate+L-leucine
Reaction: indole-3-acetyl-leu + H2O → L-Leu + IAA
Takes place in: cytosol
Where:
  indole-3-acetyl-leu = N-(indole-3-acetyl)-L-leucine
  L-Leu = L-leucine zwitterion

Participating genes (7): Et_2A_016849, Et_2B_020887, Et_3A_024128, Et_3B_028562, Et_5A_041099, Et_7A_052540, Et_7B_055154

Pathway: IAA biosynthesis II
Plant Reactome R-ETE-1119580; GO: indoleacetic acid conjugate metabolic process (GO:0033473)

Part of: Hormone signaling, transport, and metabolism